A KEGG organism pathway
Organism: Desulfobulbus propionicus (Prokaryotes > Bacteria > Thermodesulfobacteriota > Desulfobulbus)
Derived from the reference map by orthology, which does not show that the pathway is active here.

Reaction sequence 1 (genes listed for only part of it)
Step 1: GTP => Formamidopyrimidine nucleoside triphosphate. GTP + H2O <=> Formamidopyrimidine nucleoside triphosphate (R00428, EC 3.5.4.16). Catalysed by GTP cyclohydrolase IB: Despr_1969, Despr_2829.
Step 2: Formamidopyrimidine nucleoside triphosphate => 2,5-Diaminopyrimidine nucleoside triphosphate. Formamidopyrimidine nucleoside triphosphate + H2O <=> 2,5-Diaminopyrimidine nucleoside triphosphate + Formate (R05046, EC 3.5.4.16). Catalysed by GTP cyclohydrolase IB: Despr_1969, Despr_2829.
Step 3: 2,5-Diaminopyrimidine nucleoside triphosphate <=> 2,5-Diamino-6-(5'-triphosphoryl-3',4'-trihydroxy-2'-oxopentyl)-amino-4-oxopyrimidine (R05048, EC 3.5.4.16). Catalysed by GTP cyclohydrolase IB: Despr_1969, Despr_2829.
Step 4: 2,5-Diamino-6-(5'-triphosphoryl-3',4'-trihydroxy-2'-oxopentyl)-amino-4-oxopyrimidine => 7,8-Dihydroneopterin 3'-triphosphate. 7,8-Dihydroneopterin 3'-triphosphate + H2O <=> 2,5-Diamino-6-(5'-triphosphoryl-3',4'-trihydroxy-2'-oxopentyl)-amino-4-oxopyrimidine (R04639, EC 3.5.4.16). Catalysed by GTP cyclohydrolase IB: Despr_1969, Despr_2829.
Step 5: 7,8-Dihydroneopterin 3'-triphosphate => Dihydroneopterin phosphate. Reaction R04638. No gene is listed for this step.
Step 6: Dihydroneopterin phosphate => 7,8-Dihydroneopterin. Reaction R04621. No gene is listed for this step.
  Alternative to steps 5-6: 7,8-Dihydroneopterin 3'-triphosphate => 7,8-Dihydroneopterin. 7,8-Dihydroneopterin 3'-triphosphate + 3 H2O <=> 7,8-Dihydroneopterin + 3 Orthophosphate (R04620, EC 3.1.3.1). Catalysed by alkaline phosphatase: Despr_1550.
Step 7: 7,8-Dihydroneopterin => 6-(Hydroxymethyl)-7,8-dihydropterin. Reaction R03504. No gene is listed for this step.
Step 8: 6-(Hydroxymethyl)-7,8-dihydropterin => 6-Hydroxymethyl-7,8-dihydropterin diphosphate. ATP + 6-(Hydroxymethyl)-7,8-dihydropterin <=> AMP + 6-Hydroxymethyl-7,8-dihydropterin diphosphate (R03503, EC 2.7.6.3). Catalysed by 2-amino-4-hydroxy-6-hydroxymethyldihydropteridine diphosphokinase: Despr_0524.
Step 9: From the product of step 7: 6-(Hydroxymethyl)-7,8-dihydropterin => Dihydropteroate. 6-(Hydroxymethyl)-7,8-dihydropterin + 4-Aminobenzoate <=> Dihydropteroate + H2O (R03066, EC 2.5.1.15). Catalysed by dihydropteroate synthase: Despr_0931.
Step 10: From the product of step 8: 6-Hydroxymethyl-7,8-dihydropterin diphosphate => Dihydropteroate. 6-Hydroxymethyl-7,8-dihydropterin diphosphate + 4-Aminobenzoate <=> Diphosphate + Dihydropteroate (R03067, EC 2.5.1.15). Catalysed by dihydropteroate synthase: Despr_0931.
Step 11: Dihydropteroate => Dihydrofolate. ATP + Dihydropteroate + L-Glutamate <=> ADP + Orthophosphate + Dihydrofolate (R02237, EC 6.3.2.12, 6.3.2.17). Catalysed by dihydrofolate synthase / folylpolyglutamate synthase: Despr_1563.
Step 12: Dihydrofolate <=> Tetrahydrofolate. Tetrahydrofolate + NAD+ <=> Dihydrofolate + NADH + H+ (R00936, EC 1.5.1.3). Catalysed by dihydrofolate reductase: Despr_3345. Alternatively: Tetrahydrofolate + NADP+ <=> Dihydrofolate + NADPH + H+ (R00939, EC 1.5.1.3). Catalysed by dihydrofolate reductase: Despr_3345.

Reaction sequence 2 (genes listed for only part of it)
Step 1: GTP => Formamidopyrimidine nucleoside triphosphate. Reaction R00428 (Despr_1969, Despr_2829), as in step 1 of reaction sequence 1.
Step 2: Formamidopyrimidine nucleoside triphosphate => 2,5-Diaminopyrimidine nucleoside triphosphate. Reaction R05046 (Despr_1969, Despr_2829), as in step 2 of reaction sequence 1.
Step 3: 2,5-Diaminopyrimidine nucleoside triphosphate => 2,5-Diamino-6-(5'-triphosphoryl-3',4'-trihydroxy-2'-oxopentyl)-amino-4-oxopyrimidine. Reaction R05048 (Despr_1969, Despr_2829), as in step 3 of reaction sequence 1.
Step 4: 2,5-Diamino-6-(5'-triphosphoryl-3',4'-trihydroxy-2'-oxopentyl)-amino-4-oxopyrimidine => 7,8-Dihydroneopterin 3'-triphosphate. Reaction R04639 (Despr_1969, Despr_2829), as in step 4 of reaction sequence 1.
Step 5: 7,8-Dihydroneopterin 3'-triphosphate => 6-Carboxy-5,6,7,8-tetrahydropterin. 7,8-Dihydroneopterin 3'-triphosphate + H2O <=> 6-Carboxy-5,6,7,8-tetrahydropterin + Acetaldehyde + Triphosphate (R09959, EC 4.1.2.50). Catalysed by 6-pyruvoyltetrahydropterin/6-carboxytetrahydropterin synthase: Despr_1363.
Step 6: 6-Carboxy-5,6,7,8-tetrahydropterin => 7-Carboxy-7-carbaguanine. 6-Carboxy-5,6,7,8-tetrahydropterin <=> 7-Carboxy-7-carbaguanine + Ammonia (R10002, EC 4.3.99.3). Catalysed by 7-carboxy-7-deazaguanine synthase: Despr_1362.
Step 7: 7-Carboxy-7-carbaguanine => 7-Cyano-7-carbaguanine. 2 ATP + Ammonia + 7-Carboxy-7-carbaguanine <=> 2 AMP + 2 Diphosphate + 7-Cyano-7-carbaguanine (R09978, EC 6.3.4.20). Catalysed by 7-cyano-7-deazaguanine synthase: Despr_3154.
Step 8: 7-Cyano-7-carbaguanine => 7-Aminomethyl-7-carbaguanine. Reaction R07605. No gene is listed for this step.

Reaction sequence 3 (genes listed for only part of it)
Step 1: GTP => (8S)-3',8-Cyclo-7,8-dihydroguanosine 5'-triphosphate. GTP + S-Adenosyl-L-methionine + Reduced acceptor <=> (8S)-3',8-Cyclo-7,8-dihydroguanosine 5'-triphosphate + 5'-Deoxyadenosine + L-Methionine + Acceptor (R09394, EC 4.1.99.22). Catalysed by GTP 3',8-cyclase: Despr_0982.
Step 2: (8S)-3',8-Cyclo-7,8-dihydroguanosine 5'-triphosphate => Precursor Z. (8S)-3',8-Cyclo-7,8-dihydroguanosine 5'-triphosphate + H2O <=> Precursor Z + Diphosphate (R11372, EC 4.6.1.17). Catalysed by cyclic pyranopterin monophosphate synthase: Despr_1973.
Step 3: Precursor Z => Molybdopterin. Precursor Z + 2 Thiocarboxy-[sulfur-carrier protein] <=> Molybdopterin + 2 Sulfur-carrier protein (R09395, EC 2.8.1.12). Catalysed by molybdopterin synthase catalytic subunit: Despr_2806.
Step 4: Molybdopterin => Adenylated molybdopterin. Reaction R09726. No gene is listed for this step.
Step 5: Adenylated molybdopterin => Molybdoenzyme molybdenum cofactor. Adenylated molybdopterin + Molybdate <=> Molybdoenzyme molybdenum cofactor + AMP + H2O (R09735, EC 2.10.1.1). Catalysed by molybdopterin molybdotransferase: Despr_2092, Despr_2093.

Further reactions
  GTP => 2,5-Diamino-6-(5-phospho-D-ribosylamino)pyrimidin-4(3H)-one. GTP + 4 H2O <=> Formate + 2,5-Diamino-6-(5-phospho-D-ribosylamino)pyrimidin-4(3H)-one + 2 Orthophosphate (R00425, EC 3.5.4.25). Catalysed by 3,4-dihydroxy 2-butanone 4-phosphate synthase / GTP cyclohydrolase II: Despr_0767.
  7,8-Dihydroneopterin 3'-triphosphate => 6-Pyruvoyltetrahydropterin. 7,8-Dihydroneopterin 3'-triphosphate <=> 6-Pyruvoyltetrahydropterin + Triphosphate (R04286, EC 4.2.3.12). Catalysed by 6-pyruvoyltetrahydropterin/6-carboxytetrahydropterin synthase: Despr_1363.
  4-(beta-D-Ribofuranosyl)aniline 5'-phosphate + 6-Hydroxymethyl-7,8-dihydropterin diphosphate => N-[(7,8-Dihydropterin-6-yl)methyl]-4-(beta-D-ribofuranosyl)aniline 5'-phosphate. 6-Hydroxymethyl-7,8-dihydropterin diphosphate + 4-(beta-D-Ribofuranosyl)aniline 5'-phosphate <=> N-[(7,8-Dihydropterin-6-yl)methyl]-4-(beta-D-ribofuranosyl)aniline 5'-phosphate + Diphosphate (R10339, EC 2.5.1.105). Catalysed by 7,8-dihydropterin-6-yl-methyl-4-(beta-D-ribofuranosyl)aminobenzene 5'-phosphate synthase: Despr_0634.
  Dihydrofolate <=> Folate. Dihydrofolate + NAD+ <=> Folate + NADH + H+ (R02235, EC 1.5.1.3). Catalysed by dihydrofolate reductase: Despr_3345.
  Folate => Tetrahydrofolate. Tetrahydrofolate + 2 NAD+ <=> Folate + 2 NADH + 2 H+ (R00937, EC 1.5.1.3). Catalysed by dihydrofolate reductase: Despr_3345.
  Tetrahydrofolate <=> THF-L-glutamate. ATP + Tetrahydrofolate + L-Glutamate <=> ADP + Orthophosphate + THF-L-glutamate (R00942, EC 6.3.2.17). Catalysed by dihydrofolate synthase / folylpolyglutamate synthase: Despr_1563.
  Folate => Tetrahydrofolate. Tetrahydrofolate + 2 NADP+ <=> Folate + 2 NADPH + 2 H+ (R00940, EC 1.5.1.3). Catalysed by dihydrofolate reductase: Despr_3345.
  Dihydrofolate <=> Folate. Dihydrofolate + NADP+ <=> Folate + NADPH + H+ (R02236, EC 1.5.1.3). Catalysed by dihydrofolate reductase: Despr_3345.
  7,8-Dihydrobiopterin => Tetrahydrobiopterin. Tetrahydrobiopterin + NADP+ <=> 7,8-Dihydrobiopterin + NADPH + H+ (R11765, EC 1.5.1.3). Catalysed by dihydrofolate reductase: Despr_3345.
  THF-polyglutamate <=> THF-polyglutamate. ATP + THF-polyglutamate(n) + L-Glutamate <=> ADP + Orthophosphate + THF-polyglutamate(n+1) (R04241, EC 6.3.2.17). Catalysed by dihydrofolate synthase / folylpolyglutamate synthase: Despr_1563.

Compounds on the reference map, across all species
GTP; Tetrahydrofolate; 5-Phospho-alpha-D-ribose 1-diphosphate; 4-Hydroxybenzoate; Chorismate; Glycolaldehyde; Dihydrobiopterin; Tetrahydrobiopterin; Dihydrofolate; Folate; 4-Aminobenzoate; Sepiapterin; Dihydropteroate; 5,6,7,8-Tetrahydromethanopterin; 6-(Hydroxymethyl)-7,8-dihydropterin; 2,5-Diamino-6-(5-phospho-D-ribosylamino)pyrimidin-4(3H)-one; Pyrimidodiazepine; 7,8-Dihydrobiopterin; THF-polyglutamate; 6-Pyruvoyltetrahydropterin; 6-Lactoyl-5,6,7,8-tetrahydropterin; 6-Hydroxymethyl-7,8-dihydropterin diphosphate; 7,8-Dihydroneopterin; 7,8-Dihydroneopterin 3'-triphosphate; Formamidopyrimidine nucleoside triphosphate; 2,5-Diaminopyrimidine nucleoside triphosphate; Molybdopterin; Dihydroneopterin phosphate; Neopterin; 7,8-Dihydromethanopterin; 2,5-Diamino-6-(5'-triphosphoryl-3',4'-trihydroxy-2'-oxopentyl)-amino-4-oxopyrimidine; Biopterin; THF-L-glutamate; 4-Amino-4-deoxychorismate; 4a-Hydroxytetrahydrobiopterin; 7-Cyano-7-carbaguanine; 7-Aminomethyl-7-carbaguanine; Molybdoenzyme molybdenum cofactor; Precursor Z; Tetrahydrosarcinapterin; Adenylated molybdopterin; Guanylyl molybdenum cofactor; 6-Carboxy-5,6,7,8-tetrahydropterin; 7-Carboxy-7-carbaguanine; L-threo-Tetrahydrobiopterin; 4-(beta-D-Ribofuranosyl)aniline 5'-phosphate; N-[(7,8-Dihydropterin-6-yl)methyl]-4-(beta-D-ribofuranosyl)aniline 5'-phosphate; 7,8-Dihydroneopterin 2'-phosphate; 7,8-Dihydroneopterin 2',3'-cyclic phosphate; 5,6,7,8-Tetrahydromonapterin; 7,8-Dihydromonapterin; 7,8-Dihydroxanthopterin; 7,8-Dihydromonapterin 3'-triphosphate; 4-(beta-D-Ribofuranosyl)phenol 5'-phosphate; (8S)-3',8-Cyclo-7,8-dihydroguanosine 5'-triphosphate; Cytidylyl molybdenum cofactor; Thio-molybdenum cofactor; 6-(1'-Hydroxy-2'-oxopropyl)-tetrahydropterin

Name of this pathway: Folate biosynthesis - Desulfobulbus propionicus
KEGG pathway dpr00790
Class: Metabolism > Metabolism of cofactors and vitamins

Related pathways
  Purine metabolism; Benzoate degradation; Phenylalanine, tyrosine and tryptophan biosynthesis; One carbon pool by folate; Methane metabolism
